RNA degradation - Subdoligranulum variabile
KEGG pathway svj03018
Organism: Subdoligranulum variabile (Prokaryotes > Bacteria > Clostridia > Subdoligranulum)
Genes are placed on KEGG's reference pathway by orthology. The organism may not use every step.
Class: Genetic Information Processing > Folding, sorting and degradation

[Genes]
  NQ490_13460: polyribonucleotide nucleotidyltransferase [K00962; EC 2.7.7.8]
  NQ490_04455: DEAD/DEAH box helicase [K05592; EC 5.6.2.7]
  rny (NQ490_05110): ribonuclease Y [K18682; EC 3.1.-.-]
  NQ490_14235: RNase J family beta-CASP ribonuclease [K12574; EC 3.1.-.-]
  pfkA (NQ490_14470): 6-phosphofructokinase [K00850; EC 2.7.1.11]
  NQ490_06710: Hsp70 family protein [K04043]
  dnaK (NQ490_12170): molecular chaperone DnaK [K04043]
  groL (NQ490_15155): chaperonin GroEL [K04077; EC 5.6.1.7]
